Sucrose biosynthesis in Pseudanabaena biceps PCC 7429

Class: Glycan biosynthesis. Proteins placed by automatic annotation (unreviewed entries).

Sub-pathway: sucrose from D-fructose 6-phosphate and UDP-alpha-D-glucose
Step 2 of 2: sucrose-phosphate phosphatase (EC 3.1.3.24). Genes: Pse7429DRAFT_3540 (L8MTF6)
  sucrose 6(F)-phosphate + H2O = sucrose + phosphate [RHEA:19289]
